Base excision repair - Drosophila hydei
KEGG pathway dhe03410
Organism: Drosophila hydei (Eukaryotes > Animals > Insects > Diptera)
The steps and any description are KEGG's general ones. This genome's genes are matched to them by orthology.
Class: Genetic Information Processing > Replication and repair

## Genes
- Ogg1 (111597116): N-glycosylase/DNA lyase [K03660; EC 3.2.2.-, 4.2.99.18]
- Nthl1 (111599003): endonuclease III-like protein 1 [K10773; EC 3.2.2.-, 4.2.99.18]
- Smug (111601474): single-strand selective monofunctional uracil-DNA glycosylase [K10800; EC 3.2.2.-]
- Tdg (111593706): uncharacterized protein LOC111593706 [K20813; EC 3.2.2.29]
- Rrp1 (111603884): recombination repair protein 1 isoform X1 [K10771; EC 3.1.11.2]
- PNKP (111602768): uncharacterized protein F21D5.5 [K08073; EC 3.1.3.32, 2.7.1.78]
- gkt (111599106): probable tyrosyl-DNA phosphodiesterase [K10862; EC 3.1.4.-]
- Dsp1 (111595352): high mobility group protein DSP1 isoform X1 [K10802]
- Parp1 (111598505): poly [ADP-ribose] polymerase [K24070; EC 2.4.2.30]
- Parg (111604742): poly(ADP-ribose) glycohydrolase [K07759; EC 3.2.1.143]
- Aptx (111596201): aprataxin-like protein [K10863; EC 3.6.1.70, 3.6.1.71, 3.6.1.72]
- 111596208: aprataxin-like protein [K10863; EC 3.6.1.70, 3.6.1.71, 3.6.1.72]
- XRCC1 (111593441): DNA repair protein XRCC1 [K10803]
- tam (111594736): DNA polymerase subunit gamma-1, mitochondrial [K02332; EC 2.7.7.7]
- DNApol-gamma35 (111600370): DNA polymerase subunit gamma-2, mitochondrial [K02333]
- DNAlig3 (111598530): DNA ligase 3 [K10776; EC 6.5.1.1]
- PolD1 (111598094): DNA polymerase delta catalytic subunit [K02327; EC 2.7.7.7]
- PolD2 (111596855): DNA polymerase delta small subunit [K02328]
- PolD3 (111602241): glutamic acid-rich protein [K03504]
- DNApol-epsilon255 (111598658): DNA polymerase epsilon catalytic subunit [K02324; EC 2.7.7.7]
- DNApol-epsilon58 (111594843): DNA polymerase epsilon subunit 2 [K02325; EC 2.7.7.7]
- Chrac-14 (111603960): DNA polymerase epsilon subunit 3 [K02326; EC 2.7.7.7]
- PolE4 (111595244): DNA polymerase epsilon subunit 4 [K03506; EC 2.7.7.7]
- PCNA (111593598): proliferating cell nuclear antigen [K04802]
- PCNA2 (111594352): proliferating cell nuclear antigen [K04802]
- Gnf1 (111595734): replication factor [K10754]
